A KEGG organism pathway
Organism: Opacimonas immobilis (Prokaryotes > Bacteria > other Gammaproteobacteria > Opacimonas)
Derived from the reference map by orthology, which does not show that the pathway is active here.
Only part of this genome's gene assignments is listed here.

[Genes]
  gspC (ACM613_02340): general secretion pathway protein C [K02452]
  gspD (ACM613_02345): general secretion pathway protein D [K02453]
  gspE (ACM613_02350): general secretion pathway protein E [K02454; EC 7.4.2.8]
  gspF (ACM613_02355): general secretion pathway protein F [K02455]
  gspG (ACM613_02360): general secretion pathway protein G [K02456]
  gspI (ACM613_02370): general secretion pathway protein I [K02458]
  gspJ (ACM613_02375): general secretion pathway protein J [K02459]
  gspK (ACM613_02380): general secretion pathway protein K [K02460]
  gspL (ACM613_02385): general secretion pathway protein L [K02461]
  gspM (ACM613_02390): general secretion pathway protein M [K02462]
  secA (ACM613_05740): preprotein translocase subunit SecA [K03070; EC 7.4.2.8]
  secB (ACM613_01440): preprotein translocase subunit SecB [K03071]
  secE (ACM613_04285): preprotein translocase subunit SecE [K03073]
  secF (ACM613_06125): preprotein translocase subunit SecF [K03074]
  secG (ACM613_10405): preprotein translocase subunit SecG [K03075]
  secY (ACM613_01275): preprotein translocase subunit SecY [K03076]
  ffh (ACM613_07330): signal recognition particle subunit SRP54 [K03106; EC 3.6.5.4]
  tatA (ACM613_04595): sec-independent protein translocase protein TatA [K03116]
  tatB (ACM613_04600): sec-independent protein translocase protein TatB [K03117]
  tatC (ACM613_04605): sec-independent protein translocase protein TatC [K03118]
  yajC (ACM613_06115): preprotein translocase subunit YajC [K03210]
  yidC (ACM613_03265): YidC/Oxa1 family membrane protein insertase [K03217]
  tolC (ACM613_04810): outer membrane protein [K12340]

This pathway is Bacterial secretion system - Opacimonas immobilis.
KEGG pathway oim03070
Class: Environmental Information Processing > Membrane transport
